CMP-3-deoxy-D-manno-octulosonate biosynthesis in Vibrio rumoiensis 1S-45

Class: Nucleotide-sugar biosynthesis. Proteins placed by automatic annotation (unreviewed entries).

Sub-pathway: CMP-3-deoxy-D-manno-octulosonate from 3-deoxy-D-manno-octulosonate and CTP
Step 1 of 1: 3-deoxy-manno-octulosonate cytidylyltransferase (EC 2.7.7.38). Genes: kdsB (A1QC_11770, A0A1E5DZX6)
  3-deoxy-alpha-D-manno-oct-2-ulosonate + CTP = CMP-3-deoxy-beta-D-manno-octulosonate + diphosphate [RHEA:23448]
